One subsystem of Gut microbiome atlas model msp_0548, a genome-scale metabolic model of unclassified Lachnospiraceae (metagenomic species pangenome msp_0548): 18 reactions.
The model file names no subsystems; reactions are grouped by the subsystem or pathway that their identifiers have in BiGG, VMH, KEGG or MetaCyc, so a group may be only a fragment of its pathway.

reaction | equation | compartment | EC | gene rule | PMID
2,2-Dichloroacetaldehyde:glutathione R-transferase | S-(2,2-Dichloro-1-hydroxy)ethyl glutathione -> GSH + 2,2-Dichloroacetaldehyde | cytosol | 2.5.1.18 | - | -
RX:glutathione R-transferase | GSH + (1R,2S)-Naphthalene epoxide -> (1R)-Hydroxy-(2R)-glutathionyl-1,2-dihydronaphthalene | cytosol | 2.5.1.18 | - | -
RX:glutathione R-transferase | GSH + (1S,2R)-Naphthalene epoxide -> (1R)-Glutathionyl-(2R)-hydroxy-1,2-dihydronaphthalene | cytosol | 2.5.1.18 | - | -
RX:glutathione R-transferase | GSH + (1S,2R)-Naphthalene epoxide -> (1S)-Hydroxy-(2S)-glutathionyl-1,2-dihydronaphthalene | cytosol | 2.5.1.18 | - | -
1-Nitronaphthalene-7,8-oxide:glutathione R-transferase | GSH + 1-Nitronaphthalene-7,8-oxide -> 1-Nitro-7-hydroxy-8-glutathionyl-7,8-dihydronaphthalene | cytosol | 2.5.1.18 | - | -
1-Nitronaphthalene-7,8-oxide:glutathione R-transferase | GSH + 1-Nitronaphthalene-7,8-oxide -> 1-Nitro-7-glutathionyl-8-hydroxy-7,8-dihydronaphthalene | cytosol | 2.5.1.18 | - | -
1-Nitronaphthalene-5,6-oxide:glutathione R-transferase | GSH + 1-Nitronaphthalene-5,6-oxide -> 1-Nitro-5-hydroxy-6-glutathionyl-5,6-dihydronaphthalene | cytosol | 2.5.1.18 | - | -
1-Nitronaphthalene-5,6-oxide:glutathione R-transferase | GSH + 1-Nitronaphthalene-5,6-oxide -> 1-Nitro-5-glutathionyl-6-hydroxy-5,6-dihydronaphthalene | cytosol | 2.5.1.18 | - | -
Bromobenzene-3,4-oxide:glutathione R-transferase | GSH + Bromobenzene-3,4-oxide <-> 3,4-Dihydro-3-hydroxy-4-S-glutathionyl bromobenzene | cytosol | 2.5.1.18 | - | -
Bromobenzene-2,3-oxide:glutathione R-transferase | GSH + Bromobenzene-2,3-oxide <-> 2,3-Dihydro-2-S-glutathionyl-3-hydroxy bromobenzene | cytosol | 2.5.1.18 | - | -
Benzo[a]pyrene-4,5-oxide:glutathione R-transferase | GSH + Benzo[a]pyrene-4,5-oxide -> 4,5-Dihydro-4-hydroxy-5-S-glutathionyl-benzo[a]pyrene | cytosol | 2.5.1.18 | - | -
Benzo[a]pyrene-7,8-diol:glutathione R-transferase | GSH + Benzo[a]pyrene-7,8-diol <-> H2O + 7,8-Dihydro-7-hydroxy-8-S-glutathionyl-benzo[a]pyrene | cytosol | 2.5.1.18 | - | -
1,1-Dichloroethylene epoxide:glutathione R-transferase | GSH + 2,2-Dichlorooxirane <-> H+ + Cl- + 2-(S-Glutathionyl)acetyl chloride | cytosol | 2.5.1.18 | - | -
Chloroacetyl chloride:glutathione R-transferase | GSH + Chloroacetyl chloride <-> H+ + Cl- + S-(2-Chloroacetyl)glutathione | cytosol | 2.5.1.18 | - | -
Trichloroethene:glutathione R-transferase | GSH + TCE <-> H+ + Cl- + DCVG | cytosol | 2.5.1.18 | - | -
2-(S-Glutathionyl)acetyl chloride:glutathione R-transferase | GSH + 2-(S-Glutathionyl)acetyl chloride <-> H+ + Cl- + 2-(S-Glutathionyl)acetyl glutathione | cytosol | 2.5.1.18 | - | -
1,2-Dibromoethane:glutathione R-transferase | GSH + 1,2-Dibromoethane <-> H+ + 2 HBr + Glutathione episulfonium ion | cytosol | 2.5.1.18 | - | -
2-Bromoacetaldehyde:glutathione R-transferase | GSH + 2-Bromoacetaldehyde <-> H+ + HBr + S-(Formylmethyl)glutathione | cytosol | 2.5.1.18 | - | -

Subsystem: Metabolism of xenobiotics by cytochrome P450